Glycerophospholipid metabolism in Pseudotabrizicola algicola

Class: Membrane lipid metabolism. Proteins placed by automatic annotation (unreviewed entries).

Member: glycerol-3-phosphate dehydrogenase [NAD(P)(+)] (EC 1.1.1.94); glycerol-3-phosphate dehydrogenase (NAD(+)) (EC 1.1.1.8). Genes: gpsA (G3572_10300, A0A6B3RN12)
  sn-glycerol 3-phosphate + NAD(+) = dihydroxyacetone phosphate + NADH + H(+) [RHEA:11092]
  sn-glycerol 3-phosphate + NADP(+) = dihydroxyacetone phosphate + NADPH + H(+) [RHEA:11096]
